Organism: Streptomyces chromofuscus. Proteins placed by automatic annotation (unreviewed entries).

Sub-pathway: L-serine from 3-phospho-D-glycerate
Step 1 of 3: phosphoglycerate dehydrogenase (EC 1.1.1.95); 2-oxoglutarate reductase (EC 1.1.1.399). Genes: IPT68_26155 (A0A7M2T4P9)
  (2R)-3-phosphoglycerate + NAD(+) = 3-phosphooxypyruvate + NADH + H(+) [RHEA:12641]
  (R)-2-hydroxyglutarate + NAD(+) = 2-oxoglutarate + NADH + H(+) [RHEA:49612]
Step 2 of 3: phosphoserine transaminase (EC 2.6.1.52). Genes: serC (IPT68_16285, A0A7M2TEZ8)
  O-phospho-L-serine + 2-oxoglutarate = 3-phosphooxypyruvate + L-glutamate [RHEA:14329]
  4-(phosphooxy)-L-threonine + 2-oxoglutarate = (R)-3-hydroxy-2-oxo-4-phosphooxybutanoate + L-glutamate [RHEA:16573]
Step 3 of 3: phosphoserine phosphatase (EC 3.1.3.3). Genes: serB (IPT68_08245, A0A7M2TAX2)
  O-phospho-L-serine + H2O = L-serine + phosphate [RHEA:21208]
  O-phospho-D-serine + H2O = D-serine + phosphate [RHEA:24873]

Pathway: L-serine biosynthesis (amino-acid biosynthesis) in Streptomyces chromofuscus.
